THRAP3: predicted functional interactions
Reactome functional interaction network. Organism: Homo sapiens.

THRAP3 has a predicted functional interaction (classifier score) with ACIN1 (0.93), ALYREF (0.88), BCLAF1 (0.96), BRD4 (0.90), CAND1 (0.89), CD2BP2 (0.89), CDC5L (0.90), CDK12 (0.91), CPSF6 (0.94), DDX21 (0.89), DHX9 (0.92), EFTUD2 (0.89), FOXK2 (0.91), HNRNPC (0.90), HNRNPL (0.90), HNRNPM (0.88), HNRNPU (0.88), LARP7 (0.89), MAGOH (0.89), MAGOHB (0.89), MAX (0.89), MTA3 (0.89), PRP4K (0.89), PRPF6 (0.89), PUF60 (0.93), RBBP4 (0.91), RBBP6 (0.91), RBM14 (0.93), RBM39 (0.88), RBMX (0.89), RNF113A (0.89), RNPS1 (0.93), SAP18 (0.89), SART3 (0.93), SF3A1 (0.92), SF3A2 (0.89), SF3B1 (0.91), SF3B2 (0.89), SF3B3 (0.89), SFPQ (0.89), SNIP1 (0.92), SNRNP200 (0.91), SNRPB2 (0.89), SNRPD2 (0.89), SRPK1 (0.90), SRRM1 (0.93), SRSF1 (0.88), SRSF3 (0.93), SRSF6 (0.88), SRSF7 (0.88), TCERG1 (0.89), THRA (0.89), TOP1 (0.89), TRIP4 (0.91), U2AF2 (0.93), WDR5 (0.88).